Organism: Streptomyces chattanoogensis. Proteins placed by automatic annotation (unreviewed entries).

Sub-pathway: GMP from XMP (L-Gln route)
Step 1 of 1: GMP synthase (glutamine-hydrolyzing) (EC 6.3.5.2). Genes: guaA (ADL29_04250, A0A0N0H3E5)
  XMP + L-glutamine + ATP + H2O = GMP + L-glutamate + AMP + diphosphate + 2 H(+) [RHEA:11680]

Pathway: GMP biosynthesis (purine metabolism) in Streptomyces chattanoogensis.
